# RNF41
Organism: Homo sapiens

Predicted complexes listed under this subunit:
- CLEC16A, RNF41 [hu.MAP]
- RNF41, ENOPH1 [hu.MAP3]
- RNF41, IL23A, ENOPH1 [hu.MAP3]
- CLEC16A, RNF41, ENOPH1 [hu.MAP3]
- MTCL2, RNF41, SAMHD1, MTCL1 [hu.MAP]
- CLEC16A, RNF41, IL23A, ENOPH1 [hu.MAP3]